Chorismate biosynthesis in Bartonella australis AUST/NH1

Class: Metabolic intermediate biosynthesis. Proteins placed by automatic annotation (unreviewed entries).

Sub-pathway: chorismate from D-erythrose 4-phosphate and phosphoenolpyruvate
Step 6 of 7: 3-phosphoshikimate 1-carboxyvinyltransferase (EC 2.5.1.19). Genes: aroA (BAnh1_00980, M1PBI7)
  3-phosphoshikimate + phosphoenolpyruvate = 5-O-(1-carboxyvinyl)-3-phosphoshikimate + phosphate [RHEA:21256]
